Organism: Georgenia soli. Proteins placed by automatic annotation (unreviewed entries).

Sub-pathway: dimethylallyl diphosphate from (2E)-4-hydroxy-3-methylbutenyl diphosphate
Step 1 of 1: 4-hydroxy-3-methylbut-2-enyl diphosphate reductase (EC 1.17.7.4). Genes: ispH (ATJ97_1262, A0A2A9EKJ6)
  dimethylallyl diphosphate + 2 oxidized [2Fe-2S]-[ferredoxin] + H2O = (2E)-4-hydroxy-3-methylbut-2-enyl diphosphate + 2 reduced [2Fe-2S]-[ferredoxin] + 2 H(+) [RHEA:24825]
  isopentenyl diphosphate + 2 oxidized [2Fe-2S]-[ferredoxin] + H2O = (2E)-4-hydroxy-3-methylbut-2-enyl diphosphate + 2 reduced [2Fe-2S]-[ferredoxin] + 2 H(+) [RHEA:24488]

Sub-pathway: dimethylallyl diphosphate from isopentenyl diphosphate
Step 1 of 1: isopentenyl-diphosphate Delta-isomerase (EC 5.3.3.2). Genes: idi (ATJ97_1621, A0A2A9EKJ1), idi (ATJ97_3741, A0A2A9ER11)
  isopentenyl diphosphate = dimethylallyl diphosphate [RHEA:23284]

Pathway: dimethylallyl diphosphate biosynthesis (isoprenoid biosynthesis) in Georgenia soli.
